Organism: Chitinimonas arctica. Proteins placed by automatic annotation (unreviewed entries).

Other members. Genes: FNU76_22810 (A0A516SLE6)

Pathway: nitrate reduction (assimilation) (nitrogen metabolism) in Chitinimonas arctica.
